Reactions with no subsystem in Leuconostoc argentinum KCTC 3773
Subsystem of AGORA2 Leuconostoc argentinum KCTC 3773, a genome-scale metabolic model of Leuconostoc argentinum KCTC 3773, version 2.01. It holds 1 reaction.

- 0.0079397 10-Formyltetrahydrofolate + 0.0079397 2-Demethylmenaquinone 8 + 0.0079397 5-Methyltetrahydrofolate + 0.0079397 acyl carrier protein + 0.0018061 Peptidoglycan polymer (n subunits) + 0.0079397 Adenosylcobalamin + 0.0018061 Anteisoheptadecanoyllipoteichoic acid (n=24), linked, unsubstituted + 0.0018061 Anteisoheptadecanoyllipoteichoic acid (n=24), linked, N-acetyl-D-glucosamine + 0.0018061 Anteisoheptadecanoyllipoteichoic acid (n=24), linked, D-alanine substituted + 0.0018061 Anteisoheptadecanoyllipoteichoic acid (n=24), linked, glucose substituted + 0.26756 L-alanine + 0.0079397 S-Adenosyl-L-methionine + 0.1934 L-arginine + 0.14833 L-asparagine + 0.14833 L-aspartate + 41.2914 ATP + 0.0079397 calcium(2+) + 0.0079397 Chloride + 0.0085871 cardiolipin (tetraoctadecanoyl, n-C18:0) + 0.0085871 cardiolipin (14-methyl-hexadecanoyl, anteiso-C17) + 0.0085871 cardiolipin (15-methyl-hexadecanoyl, iso-C17) + 0.0079397 CoA + 0.0079397 Co2+ + 0.026124 CTP + 0.0079397 Cu2+ + 0.056954 L-cysteine + 0.015349 dATP + 0.011527 dCTP + 0.011527 dGTP + DNA replication + 0.015349 dTTP + 0.0079397 FAD + 0.0079397 Fe2+ + 0.0079397 Fe3+ + 0.26101 L-glutamine + 0.26101 L-glutamate + 0.40933 Glycine + 0.0018061 glycerol teichoic acid (n=45), linked, unsubstituted + 0.0018061 glycerol teichoic acid (n=45), linked, D-ala substituted + 0.0018061 glycerol teichoic acid (n=45), linked, glucose substituted + 0.0079397 Reduced glutathione + 0.042403 GTP + 41.257 H+ + 0.081948 L-histidine + 0.0018061 Isoheptadecanoyllipoteichoic acid (n=24), linked, unsubstituted + 0.0018061 Isoheptadecanoyllipoteichoic acid (n=24), linked, N-acetyl-D-glucosamine + 0.0018061 Isoheptadecanoyllipoteichoic acid (n=24), linked, D-alanine substituted + 0.0018061 Isoheptadecanoyllipoteichoic acid (n=24), linked, glucose substituted + 0.27043 L-isoleucine + 0.0079397 potassium + 0.34746 L-leucine + 0.3237 L-lysine + 0.1135 L-methionine + 0.0079397 magnesium + 0.0079397 Mn2+ + 0.0079397 Menaquinone 8 + 0.0079397 NAD+ + 0.0079397 NADP+ + 0.0085871 phosphatidylethanolamine (dioctadecanoyl, n-C18:0) + 0.0085871 Phosphatidylethanolamine (14-methyl-hexadecanoyl, anteiso-C17) + 0.0085871 Phosphatidylethanolamine (15-methyl-hexadecanoyl, iso-C17) + 0.0085871 Phosphatidylglycerol (dioctadecanoyl, n-C18:0) + 0.0085871 Phosphatidylglycerol (14-methyl-hexadecanoyl, anteiso-C17) + 0.0085871 Phosphatidylglycerol (15-methyl-hexadecanoyl, iso-C17) + 0.17619 L-phenylalanine + 0.0079397 Protoheme + 0.16103 L-proline + Protein biosynthesis + 0.0079397 Putrescine + 0.0079397 Pyridoxal 5-phosphate + 0.0079397 Ubiquinone-8 + 0.0079397 Riboflavin + RNA transcription + 0.21675 L-serine + 0.0079397 Siroheme + 0.0079397 sulfate + 0.0079397 Spermidine + 0.0018061 Stearoyllipoteichoic acid (n=24), linked, unsubstituted + 0.0018061 Stearoyllipoteichoic acid (n=24), linked, N-acetyl-D-glucosamine + 0.0018061 Stearoyllipoteichoic acid (n=24), linked, D-alanine substituted + 0.0018061 Stearoyllipoteichoic acid (n=24), linked, glucose substituted + 0.0018061 minor teichoic acid (acetylgalactosamine glucose phosphate, n=30) + 0.0079397 5,6,7,8-Tetrahydrofolate + 0.0079397 Thiamine diphosphate + 0.18684 L-threonine + 0.054496 L-tryptophan + 0.11104 L-tyrosine + 0.0018061 Undecaprenyl diphosphate + 0.028225 UTP + 0.30772 L-valine + 0.0079397 Zinc → 0.0072242 Peptidoglycan polymer (n-1 subunits) + 41.257 ADP + 0.0079397 apoprotein + Produced biomass + 0.0079397 Cobinamide + 0.0079397 5,6-Dimethylbenzimidazole + 45.354 H2O + 41.2491 phosphate + 0.1849 Diphosphate in the cytoplasm. biomass159, no gene assigned.